# Phytohormone action > jasmonic acid > conjugation and degradation > jasmonoyl-amino acid synthetase (JAR1)

Organism: Actinidia chinensis
Source: MapMan bin assignment (PLAZA 5.0)

Genes assigned to this bin (1):
- Actinidia20203

Identifier: 11.7.3.2
Parent bin: Phytohormone action > jasmonic acid > conjugation and degradation
